# RNA processing > pre-mRNA splicing > spliceosome assembly and disassembly > RNA helicase activities > RNA helicase (Prp28)

Organism: Secale cereale
Source: MapMan bin assignment (PLAZA 5.0)

Genes assigned to this bin (3):
- GWHGASIY012333
- GWHGASIY037478
- GWHGASIY028262

Identifier: 16.2.7.1.3
Parent bin: RNA processing > pre-mRNA splicing > spliceosome assembly and disassembly > RNA helicase activities
